A KEGG organism pathway
Organism: Streptomyces tanashiensis (Prokaryotes > Bacteria > Actinomycetota > Streptomyces)
Genes are placed on KEGG's reference pathway by orthology. The organism may not use every step.

## Reactions
- cis-4-Hydroxy-D-proline => 1-Pyrroline-4-hydroxy-2-carboxylate. cis-4-Hydroxy-D-proline + Acceptor <=> 1-Pyrroline-4-hydroxy-2-carboxylate + Reduced acceptor (R11428, EC 1.5.99.-). Catalysed by D-hydroxyproline dehydrogenase subunit beta: LDH80_04480; D-hydroxyproline dehydrogenase subunit alpha: LDH80_04470.
- 1-Pyrroline-4-hydroxy-2-carboxylate => 2,5-Dioxopentanoate. 1-Pyrroline-4-hydroxy-2-carboxylate + H2O <=> 2,5-Dioxopentanoate + Ammonia (R02280, EC 3.5.4.22). Catalysed by 1-pyrroline-4-hydroxy-2-carboxylate deaminase: LDH80_04465, LDH80_10455.
- cis-4-Hydroxy-D-proline => 1-Pyrroline-4-hydroxy-2-carboxylate. cis-4-Hydroxy-D-proline + Oxygen <=> 1-Pyrroline-4-hydroxy-2-carboxylate + Hydrogen peroxide (R04221, EC 1.4.3.3). Catalysed by D-amino-acid oxidase: LDH80_07840.
- D-Arginine => D-Ornithine. D-Arginine + H2O <=> D-Ornithine + Urea (R02458, EC 3.5.3.10). Catalysed by guanidinobutyrase / D-arginase: speB (LDH80_25560).
- D-Ornithine => 5-Amino-2-oxopentanoic acid. D-Ornithine + H2O + Oxygen <=> 5-Amino-2-oxopentanoic acid + Ammonia + Hydrogen peroxide (R02457, EC 1.4.3.3). Catalysed by D-amino-acid oxidase: LDH80_07840.
- D-Arginine => 5-Guanidino-2-oxopentanoate. D-Arginine + H2O + Oxygen <=> 5-Guanidino-2-oxopentanoate + Ammonia + Hydrogen peroxide (R02923, EC 1.4.3.3). Catalysed by D-amino-acid oxidase: LDH80_07840.
- L-Arginine <=> D-Arginine (R00567, EC 5.1.1.10). Catalysed by amino-acid racemase: LDH80_25115.
- L-Alanine <=> D-Alanine (R00401, EC 5.1.1.1). Catalysed by alanine racemase: alr (LDH80_16460).
- D-Alanine => D-Alanyl-D-alanine. ATP + 2 D-Alanine <=> ADP + Orthophosphate + D-Alanyl-D-alanine (R01150, EC 6.3.2.4). Catalysed by D-alanine-D-alanine ligase: LDH80_12425.
- L-Glutamine <=> D-Glutamine (R00579, EC 5.1.1.10). Catalysed by amino-acid racemase: LDH80_25115.
- D-Glutamine => D-Glutamate. D-Glutamine + H2O <=> D-Glutamate + Ammonia (R01579, EC 3.5.1.2). Catalysed by glutaminase: LDH80_04930, glsA (LDH80_36930); phosphoribosylformylglycinamidine synthase subunit PurQ / glutaminase: purQ (LDH80_19290).
- D-Glutamate => UDP-N-acetylmuramoyl-L-alanyl-D-glutamate. ATP + UDP-N-acetylmuramoyl-L-alanine + D-Glutamate <=> ADP + Orthophosphate + UDP-N-acetylmuramoyl-L-alanyl-D-glutamate (R02783, EC 6.3.2.9). Catalysed by UDP-N-acetylmuramoylalanine--D-glutamate ligase: murD (LDH80_28825).
- L-Glutamate <=> D-Glutamate (R00260, EC 5.1.1.3). Catalysed by glutamate racemase: LDH80_34050.
- L-Serine <=> D-Serine (R00589, EC 5.1.1.10). Catalysed by amino-acid racemase: LDH80_25115.
- L-Ornithine <=> D-Ornithine (R00672, EC 5.1.1.10). Catalysed by amino-acid racemase: LDH80_25115.
- L-Cysteine <=> D-Cysteine (R00903, EC 5.1.1.10). Catalysed by amino-acid racemase: LDH80_25115.
- D-Cysteine => Pyruvate. D-Cysteine + H2O <=> Hydrogen sulfide + Ammonia + Pyruvate (R01874, EC 4.4.1.15). Catalysed by D-cysteine desulfhydrase: LDH80_06600.
- L-Proline <=> D-Proline (R01255, EC 5.1.1.4). Catalysed by proline racemase: LDH80_04520, LDH80_10450.
- D-Proline => 1-Pyrroline-2-carboxylate. D-Proline + Oxygen <=> 1-Pyrroline-2-carboxylate + Hydrogen peroxide (R02894, EC 1.4.3.3). Catalysed by D-amino-acid oxidase: LDH80_07840.
- LL-2,6-Diaminoheptanedioate <=> meso-2,6-Diaminoheptanedioate (R02735, EC 5.1.1.7). Catalysed by diaminopimelate epimerase: dapF (LDH80_11335).
- meso-2,6-Diaminoheptanedioate => L-Lysine. meso-2,6-Diaminoheptanedioate <=> L-Lysine + CO2 (R00451, EC 4.1.1.20). Catalysed by diaminopimelate decarboxylase: LDH80_24215, lysA (LDH80_13495), lysA (LDH80_34640).
- L-Lysine <=> D-Lysine (R00460, EC 5.1.1.10). Catalysed by amino-acid racemase: LDH80_25115.

Name of this pathway: D-Amino acid metabolism - Streptomyces tanashiensis
KEGG pathway staa00470
Class: Metabolism > Metabolism of other amino acids
